Rhodococcus sp. WMMA185
=======================

Carbohydrate-active enzymes of this genome, by CAZy family (locus or protein name [GenBank protein]).
Taxonomy ID: 679318
Lineage: cellular organisms; Bacteria; Bacillati; Actinomycetota; Actinomycetes; Mycobacteriales; Nocardiaceae; Rhodococcus; unclassified Rhodococcus (in: high G+C Gram-positive bacteria)
Glycoside Hydrolases (GH) in 35 proteins; GlycosylTransferases (GT) in 34 proteins; Carbohydrate Esterases (CE) in 5 proteins; Carbohydrate-Binding Modules (CBM) in 8 proteins

GH1
  BFN03_15560 [AOW95077.1]
GH3
  BFN03_12495 [AOW94906.1]
  BFN03_00785 [AOW91712.1]
GH13
  BFN03_09355 [AOW92822.1]
  BFN03_10790 [AOW94797.1]
  BFN03_11060 [AOW94817.1]
GH15
  BFN03_15385 [AOW95065.1]
  BFN03_10450 [AOW94775.1]
GH16
  BFN03_09180 [AOW92795.1]
GH25
  BFN03_18565 [AOW93991.1]
GH55
  BFN03_15530 [AOW95074.1]
GH57
  BFN03_05225 [AOW94456.1]
GH64
  BFN03_11705 [AOW93087.1]
  BFN03_09360 [AOW92823.1]
GH65
  BFN03_01115 [AOW91758.1]
GH76
  BFN03_01315 [AOW91788.1]
GH178
  BFN03_14750 [AOW95033.1]
GH183
  BFN03_18120 [AOW93929.1]
  BFN03_00045 [AOW91599.1]
  BFN03_19925 [AOW94189.1]
  BFN03_14320 [AOW95010.1]
  BFN03_00835 [AOW91720.1]
GHnc
  BFN03_01755 [AOW91848.1]
  BFN03_19390 [AOW94113.1]
  BFN03_01945 [AOW94284.1]
  BFN03_02805 [AOW94336.1]
  BFN03_02135 [AOW91898.1]
  BFN03_04830 [AOW92263.1]
  BFN03_02800 [AOW91984.1]
  BFN03_13920 [AOW94991.1]
  BFN03_02530 [AOW91951.1]
GT1
  BFN03_06180 (fragment) [AOW94516.1]
GT2
  BFN03_16900 [AOW93763.1]
  BFN03_08275 [AOW92696.1]
  BFN03_17135 [AOW93793.1]
  BFN03_04445 [AOW94420.1]
  BFN03_16340 (fragment) [AOW95121.1]
  BFN03_16885 (fragment) [AOW95141.1]
  BFN03_09585 [AOW94724.1]
  BFN03_16905 [AOW93764.1]
  BFN03_03250 [AOW94359.1]
GT4
  BFN03_12910 [AOW94927.1]
  BFN03_12755 [AOW93218.1]
  BFN03_06725 [AOW92496.1]
  BFN03_14760 [AOW95031.1]
  BFN03_00750 [AOW91707.1]
  BFN03_09810 [AOW94730.1]
  BFN03_02760 [AOW91979.1]
  BFN03_05220 [AOW94455.1]
GT20
  BFN03_14590 [AOW93463.1]
GT28
  BFN03_09505 [AOW94713.1]
GT35
  BFN03_11055 [AOW94816.1]
GT39
  BFN03_01725 [AOW94269.1]
GT51
  BFN03_16145 [AOW95111.1]
  BFN03_18800 [AOW95248.1]
GT53
  BFN03_17060 [AOW95152.1]
  BFN03_17065 [AOW93784.1]
  BFN03_11830 [AOW94865.1]
GT81
  BFN03_02735 [AOW91976.1]
GT85
  BFN03_17040 [AOW95151.1]
GT87
  BFN03_09635 [AOW92848.1]
  BFN03_02560 (fragment) [AOW94321.1]
GT119
  BFN03_09510 [AOW92836.1]
  BFN03_17790 [AOW93884.1]
  BFN03_05755 [AOW92385.1]
CE1
  BFN03_17110 [AOW95155.1]
  BFN03_17115 [AOW93791.1]
CE9
  BFN03_11470 [AOW93066.1]
CE14
  BFN03_02150 [AOW91899.1]
  BFN03_02585 [AOW91957.1]
CBM13
  BFN03_09010 [AOW92774.1]
  BFN03_09015 [AOW92775.1]
  BFN03_06655 [AOW92491.1]
  BFN03_17275 [AOW93810.1]
CBM48+GH13
  BFN03_09350 [AOW92821.1]
  BFN03_09380 (fragment) [AOW94701.1]
  BFN03_11065 (fragment) [AOW94818.1]
  BFN03_05180 [AOW94454.1]